# Lysine degradation - Singulisphaera acidiphila
KEGG pathway saci00310
Organism: Singulisphaera acidiphila (Prokaryotes > Bacteria > Planctomycetota > Singulisphaera)
Genes are placed on KEGG's reference pathway by orthology. The organism may not use every step.
Class: Metabolism > Amino acid metabolism

Reactions
5-Oxopentanoate <=> Glutarate. 5-Oxopentanoate + NAD+ + H2O <=> Glutarate + NADH + H+ (R02401, EC 1.2.1.20). Catalysed by succinate-semialdehyde dehydrogenase / glutarate-semialdehyde dehydrogenase: Sinac_1922.
Crotonoyl-CoA => (S)-3-Hydroxybutanoyl-CoA. (S)-3-Hydroxybutanoyl-CoA <=> Crotonoyl-CoA + H2O (R03026, EC 4.2.1.17). Catalysed by 3-hydroxyacyl-CoA dehydrogenase / enoyl-CoA hydratase / 3-hydroxybutyryl-CoA epimerase / enoyl-CoA isomerase: Sinac_3405.
(S)-3-Hydroxybutanoyl-CoA <=> Acetoacetyl-CoA. (S)-3-Hydroxybutanoyl-CoA + NAD+ <=> Acetoacetyl-CoA + NADH + H+ (R01975, EC 1.1.1.35). Catalysed by 3-hydroxyacyl-CoA dehydrogenase / enoyl-CoA hydratase / 3-hydroxybutyryl-CoA epimerase / enoyl-CoA isomerase: Sinac_3405.
Acetoacetyl-CoA => Acetyl-CoA. 2 Acetyl-CoA <=> CoA + Acetoacetyl-CoA (R00238, EC 2.3.1.9). Catalysed by acetyl-CoA C-acetyltransferase: Sinac_6120.
L-2-Aminoadipate 6-semialdehyde <=> L-2-Aminoadipate (R13037). Catalysed by L-aminoadipate-semialdehyde dehydrogenase: Sinac_2320.
[Dihydrolipoyllysine-residue succinyltransferase] S-glutaryldihydrolipoyllysine => Glutaryl-CoA. Glutaryl-CoA + Enzyme N6-(dihydrolipoyl)lysine <=> CoA + [Dihydrolipoyllysine-residue succinyltransferase] S-glutaryldihydrolipoyllysine (R02571, EC 2.3.1.61). Catalysed by 2-oxoglutarate dehydrogenase E2 component (dihydrolipoamide succinyltransferase): Sinac_6537.
Enzyme N6-(dihydrolipoyl)lysine => Enzyme N6-(lipoyl)lysine. Enzyme N6-(dihydrolipoyl)lysine + NAD+ <=> Enzyme N6-(lipoyl)lysine + NADH + H+ (R07618, EC 1.8.1.4). Catalysed by dihydrolipoyl dehydrogenase: Sinac_6538, Sinac_6547.
L-Lysine <=> (3S)-3,6-Diaminohexanoate (R00461, EC 5.4.3.2). Catalysed by lysine 2,3-aminomutase: Sinac_6204.
D-Lysine <=> 6-Amino-2-oxohexanoate. D-Lysine + 2-Oxo acid <=> 6-Amino-2-oxohexanoate + D-Amino acid (R02851, EC 2.6.1.21). Catalysed by D-alanine transaminase: Sinac_1475.
4-Trimethylammoniobutanal => 4-Trimethylammoniobutanoate. 4-Trimethylammoniobutanal + NAD+ + H2O <=> 4-Trimethylammoniobutanoate + NADH + H+ (R03283, EC 1.2.1.3). Catalysed by aldehyde dehydrogenase (NAD+): Sinac_1421, Sinac_6246, Sinac_5995.
